Disease: SPASTIC PARAPLEGIA, INTELLECTUAL DISABILITY, NYSTAGMUS, AND OBESITY
Species: Mus musculus
Database: Rat Genome Database disease ontology annotations
Description: An autosomal dominant neurologic disorder characterized by rapid growth in infancy, global developmental delay, spastic paraplegia, variable ophthalmologic defects, and dysmorphic facial features. (OMIM)
Identifier: DOID:9008346
Synonyms: SINO
Parent terms: is a intellectual disability; is a hereditary spastic paraplegia; is a congenital nystagmus; is a obesity
Evidence codes: ISO sequence orthology

Genes annotated directly (3):
- Gfap (glial fibrillary acidic protein): ISO from ClinVar PMID:11138011
- Kidins220 (kinase D-interacting substrate 220): ISO from OMIM; ISO from ClinVar PMID:17576681
- Lrba (LPS-responsive beige-like anchor): ISO from ClinVar PMID:25741868
